Protein biosynthesis > translation elongation > eEF1 aminoacyl-tRNA binding factor activity > eEF1B eEF1A-GDP-recycling complex
Spirodela polyrhiza, MapMan bin assignment (MapMan store resource 545)

Identifier: 17.4.1.2
Parent bin: Protein biosynthesis > translation elongation > eEF1 aminoacyl-tRNA binding factor activity
Child terms with annotated genes: Protein biosynthesis > translation elongation > eEF1 aminoacyl-tRNA binding factor activity > eEF1B eEF1A-GDP-recycling complex > component eEF1B-beta/-delta (2); Protein biosynthesis > translation elongation > eEF1 aminoacyl-tRNA binding factor activity > eEF1B eEF1A-GDP-recycling complex > component eEF1B-gamma (1)

Protein biosynthesis > translation elongation > eEF1 aminoacyl-tRNA binding factor activity > eEF1B eEF1A-GDP-recycling complex > component eEF1B-beta/-delta (2):
spipo6g0012000 spipo0g0043900

Protein biosynthesis > translation elongation > eEF1 aminoacyl-tRNA binding factor activity > eEF1B eEF1A-GDP-recycling complex > component eEF1B-gamma (1):
spipo4g0079900
